Organism: Ferrimonas sediminum. Proteins placed by automatic annotation (unreviewed entries).

Member: glutathione gamma-glutamate hydrolase (EC 3.4.19.13); gamma-glutamyltransferase (EC 2.3.2.2). Genes: SAMN04488540_11430 (A0A1G8WZU6)
  glutathione + H2O = L-cysteinylglycine + L-glutamate [RHEA:28807]
  an N-terminal (5-L-glutamyl)-[peptide] + an alpha-amino acid = 5-L-glutamyl amino acid + an N-terminal L-alpha-aminoacyl-[peptide] [RHEA:23904]
  an S-substituted glutathione + H2O = an S-substituted L-cysteinylglycine + L-glutamate [RHEA:59468]
Member: glutathione gamma-glutamate hydrolase (EC 3.4.19.13); gamma-glutamyltransferase (EC 2.3.2.2). Genes: SAMN04488540_12416 (A0A1G9AN80)
  an S-substituted glutathione + H2O = an S-substituted L-cysteinylglycine + L-glutamate [RHEA:59468]
  an N-terminal (5-L-glutamyl)-[peptide] + an alpha-amino acid = 5-L-glutamyl amino acid + an N-terminal L-alpha-aminoacyl-[peptide] [RHEA:23904]
  glutathione + H2O = L-cysteinylglycine + L-glutamate [RHEA:28807]

Pathway: glutathione metabolism (sulfur metabolism) in Ferrimonas sediminum.
